Peptidyl-diphthamide biosynthesis in Schizosaccharomyces octosporus yFS286

Class: Protein modification. Proteins placed by automatic annotation (unreviewed entries).

Member: 2-(3-amino-3-carboxypropyl)histidine synthase (EC 2.5.1.108). Genes: SOCG_01836 (S9PR41)
  L-histidyl-[translation elongation factor 2] + S-adenosyl-L-methionine = 2-[(3S)-amino-3-carboxypropyl]-L-histidyl-[translation elongation factor 2] + S-methyl-5'-thioadenosine + H(+) [RHEA:36783]
Member: diphthine methyl ester synthase (EC 2.1.1.314). Genes: SOCG_02836 (S9Q1P9)
  2-[(3S)-amino-3-carboxypropyl]-L-histidyl-[translation elongation factor 2] + 4 S-adenosyl-L-methionine = diphthine methyl ester-[translation elongation factor 2] + 4 S-adenosyl-L-homocysteine + 3 H(+) [RHEA:42652]
Member. Genes: SOCG_01742 (S9QZ33)
  [3Fe-4S](1+)-[protein] + Fe(2+)-[Dph3] = [3Fe-4S](0)-[protein] + Fe(3+)-[Dph3] [RHEA:71235]
  2 [3Fe-4S](0)-[protein] + 2 Fe(2+)-[Dph3] + NADH = 2 [4Fe-4S](1+)-[protein] + 2 [Dph3] + NAD(+) + H(+) [RHEA:71239]
Other members. Genes: SOCG_03090 (S9PXR1), SOCG_00102 (S9PY06)
